GDP-alpha-D-mannose biosynthesis in Choiromyces venosus 120613-1

Class: Nucleotide-sugar biosynthesis. Proteins placed by automatic annotation (unreviewed entries).

Sub-pathway: alpha-D-mannose 1-phosphate from D-fructose 6-phosphate
Step 1 of 2: mannose-6-phosphate isomerase (EC 5.3.1.8). Genes: L873DRAFT_1754673 (A0A3N4IXX8)
  D-mannose 6-phosphate = D-fructose 6-phosphate [RHEA:12356]
Step 2 of 2: phosphomannomutase (EC 5.4.2.8). Genes: L873DRAFT_1667749 (A0A3N4K121)
  alpha-D-mannose 1-phosphate = D-mannose 6-phosphate [RHEA:11140]

Sub-pathway: GDP-alpha-D-mannose from alpha-D-mannose 1-phosphate (GTP route)
Step 1 of 1: mannose-1-phosphate guanylyltransferase (EC 2.7.7.13). Genes: L873DRAFT_314456 (A0A3N4J2C7), L873DRAFT_1810063 (A0A3N4JLF8)
  alpha-D-mannose 1-phosphate + GTP + H(+) = GDP-alpha-D-mannose + diphosphate [RHEA:15229]

Not placed at a step:
Other members. Genes: L873DRAFT_1877725 (A0A3N4J1W5)
